Organism: Megasphaera cerevisiae DSM 20462. Proteins placed by automatic annotation (unreviewed entries).

Sub-pathway: CO(2) and NH(3) from carbamoyl phosphate
Step 1 of 1: carbamate kinase (EC 2.7.2.2). Genes: AB840_08650 (A0A0J6WWY1)
  hydrogencarbonate + NH4(+) + ATP = carbamoyl phosphate + ADP + H2O + H(+) [RHEA:10152]

Pathway: carbamoyl phosphate degradation (metabolic intermediate metabolism) in Megasphaera cerevisiae DSM 20462.
